# Homologous recombination - Paraglaciecola psychrophila
KEGG pathway gps03440
Organism: Paraglaciecola psychrophila (Prokaryotes > Bacteria > other Gammaproteobacteria > Paraglaciecola)
Derived from the reference map by orthology, which does not show that the pathway is active here.
Class: Genetic Information Processing > Replication and repair

Homologous recombination (HR) is essential for the accurate repair of DNA double-strand breaks (DSBs), potentially lethal lesions. HR takes place in the late S-G2 phase of the cell cycle and involves the generation of a single-stranded region of DNA, followed by strand invasion, formation of a Holliday junction, DNA synthesis using the intact strand as a template, branch migration and resolution. It is investigated that RecA/Rad51 family proteins play a central role. The breast cancer susceptibility protein Brca2 and the RecQ helicase BLM (Bloom syndrome mutated) are tumor suppressors that maintain genome integrity, at least in part, through HR.

[Genes]
* C427_0857: single-stranded-DNA-specific exonuclease RecJ [K07462; EC 3.1.-.-]
* C427_5290: single-strand binding protein [K03111]
* C427_0003: DNA replication and repair protein RecF [K03629]
* C427_0859: DNA repair protein RecO [K03584]
* C427_1810: recombination protein RecR [K06187]
* recA (C427_1604): recA protein [K03553]
* C427_0013: DNA polymerase I [K02335; EC 2.7.7.7]
* C427_4052: Holliday junction DNA helicase RuvA [K03550]
* ruvB (C427_4051): Holliday junction DNA helicase RuvB [K03551; EC 5.6.2.4]
* ruvC (C427_4062): Holliday junction resolvase [K01159; EC 3.1.21.10]
* C427_0319: ATP-dependent DNA helicase RecG [K03655; EC 5.6.2.4]
* C427_2474: hypothetical protein [K03582; EC 3.1.11.5]
* C427_2473: exodeoxyribonuclease V subunit gamma [K03583; EC 3.1.11.5]
* C427_2475: hypothetical protein [K03581; EC 3.1.11.5]
* C427_4088: DNA polymerase III subunit alpha [K02337; EC 2.7.7.7]
* C427_0002: DNA polymerase III subunit beta [K02338; EC 2.7.7.7]
* C427_1808: hypothetical protein [K02343; EC 2.7.7.7]
* C427_3475: DNA polymerase III subunit delta [K02340; EC 2.7.7.7]
* C427_2812: hypothetical protein [K02341; EC 2.7.7.7]
* C427_0347: exonuclease [K02342; EC 2.7.7.7]
* C427_2730: DNA polymerase III subunit epsilon [K02342; EC 2.7.7.7]
* C427_3402: exonuclase [K02342; EC 2.7.7.7]
* C427_0736: DNA-directed DNA polymerase [K02339; EC 2.7.7.7]
* C427_0229: primosomal protein N' [K04066; EC 5.6.2.4]
* C427_5627: hypothetical protein [K02317]
